One subsystem of EMBL GEMs Ruegeria mobilis F1926, a genome-scale metabolic model of Ruegeria mobilis F1926: 8 reactions and 12 genes.
The model file names no subsystems; reactions are grouped by the subsystem or pathway that their identifiers have in BiGG, VMH, KEGG or MetaCyc, so a group may be only a fragment of its pathway.

1. Alanine racemase, EC 5.1.1.1
   L-Alanine <=> D-Alanine  (cytosol)
   Genes: alr [WP_046002023_1]

2. D-Amino acid dehydrogenase, EC 1.4.99.1
   D-Alanine + FAD + H2O => FADH2 + Ammonium + Pyruvate  (cytosol)
   Genes: K529_RS03105 [WP_046002418_1] or K529_RS02460 [WP_046002821_1]

3. L-alanine transaminase, EC 2.6.1.2
   2-Oxoglutarate + L-Alanine <=> L-Glutamate + Pyruvate  (cytosol)
   Genes: pdxR [WP_046002410_1]

4. Aspartate transaminase, EC 2.6.1.1
   2-Oxoglutarate + L-Aspartate <=> L-Glutamate + Oxaloacetate  (cytosol)
   Genes: K529_RS19685 [WP_005614869_1] or K529_RS09090 [WP_005629858_1] or K529_RS07655 [WP_005637630_1] or K529_RS12680 [WP_005638215_1] or K529_RS21270 [WP_005640078_1]

5. E L-alanine-alpha-keto acid aminotransferase, EC 2.6.1.12
   L-Alanine + Oxaloacetate <=> L-Aspartate + Pyruvate  (cytosol)
   Genes: K529_RS02375 [WP_005632930_1]

6. L-aspartate oxidase, EC 1.4.3.2
   L-Aspartate + H2O + O2 => Hydrogen peroxide + Ammonium + Oxaloacetate  (cytosol)
   Genes: K529_RS02615 [WP_046002373_1]

7. L-asparaginase, EC 3.5.1.38
   L-Asparagine + H2O => L-Aspartate + Ammonium  (cytosol)
   Genes: K529_RS19695 [WP_005614873_1]

8. L-asparaginase, EC 3.5.1.38
   L-Asparagine + H2O => L-Aspartate + Ammonium  (periplasm)
   Genes: K529_RS19695 [WP_005614873_1]

Subsystem: Alanine and Aspartate Metabolism